Prostaglandin biosynthesis in Oriolus oriolus

Class: Lipid metabolism. Proteins placed by automatic annotation (unreviewed entries).

Member: prostaglandin-E synthase (EC 5.3.99.3). Genes: Ptges2 (ORIORI_R08263, A0A7L1PNA4)
  prostaglandin H2 = prostaglandin E2 [RHEA:12893]
  prostaglandin H2 = (12S)-hydroxy-(5Z,8E,10E)-heptadecatrienoate + malonaldehyde [RHEA:48644]
Member. Genes: Ptgs1 (ORIORI_R00027, A0A7L1PC60)
  (9Z,12Z)-octadecadienoate + AH2 + O2 = (13S)-hydroxy-(9Z,11E)-octadecadienoate + A + H2O [RHEA:75451]
  (9Z,12Z)-octadecadienoate + AH2 + O2 = (13R)-hydroxy-(9Z,11E)-octadecadienoate + A + H2O [RHEA:75455]
  (9Z,12Z)-octadecadienoate + AH2 + O2 = (9R)-hydroxy-(10E,12Z)-octadecadienoate + A + H2O [RHEA:75447]
  (9Z,12Z)-octadecadienoate + AH2 + O2 = (9S)-hydroxy-(10E,12Z)-octadecadienoate + A + H2O [RHEA:75459]
Member. Genes: Ptgs2 (ORIORI_R11405, A0A7L1PZ92)
  (9Z,12Z)-octadecadienoate + AH2 + O2 = (13S)-hydroxy-(9Z,11E)-octadecadienoate + A + H2O [RHEA:75451]
  (9Z,12Z)-octadecadienoate + AH2 + O2 = (13R)-hydroxy-(9Z,11E)-octadecadienoate + A + H2O [RHEA:75455]
  (9Z,12Z)-octadecadienoate + AH2 + O2 = (9S)-hydroxy-(10E,12Z)-octadecadienoate + A + H2O [RHEA:75459]
  (9Z,12Z)-octadecadienoate + AH2 + O2 = (9R)-hydroxy-(10E,12Z)-octadecadienoate + A + H2O [RHEA:75447]
